A KEGG organism pathway
Organism: Pyrobaculum calidifontis (Prokaryotes > Archaea > Thermoproteota > Pyrobaculum)
Genes are placed on KEGG's reference pathway by orthology. The organism may not use every step.

## Reactions
- Succinate + Quinone => Fumarate + Hydroquinone. Quinone + Succinate <=> Hydroquinone + Fumarate (R02164, EC 1.3.5.1). Catalysed by succinate dehydrogenase flavoprotein subunit: Pcal_2127, Pcal_1388; succinate dehydrogenase iron-sulfur subunit: Pcal_2128, Pcal_1389; succinate dehydrogenase cytochrome b subunit: Pcal_2129; succinate dehydrogenase subunit D: Pcal_2130.
- Ubiquinone + NADH + H+ => Ubiquinol + NAD+. Ubiquinone + NADH + H+ + 4 H+ <=> Ubiquinol + NAD+ + 4 H+ (R11945, EC 7.1.1.2). Catalysed by NADH-quinone oxidoreductase subunit A: Pcal_1983, Pcal_2047; NADH-quinone oxidoreductase subunit B: Pcal_1957, Pcal_2046; NADH-quinone oxidoreductase subunit C: Pcal_1956; NADH-quinone oxidoreductase subunit D: Pcal_2045; NADH-quinone oxidoreductase subunit H: Pcal_2048, Pcal_0515; NADH-quinone oxidoreductase subunit I: Pcal_0516, Pcal_2049; NADH-quinone oxidoreductase subunit K: Pcal_0518; NADH-quinone oxidoreductase subunit L: Pcal_0520; NADH-quinone oxidoreductase subunit M: Pcal_0519; NADH-quinone oxidoreductase subunit N: Pcal_2053.

## Other genes on the map
- Pcal_1923: protoheme IX farnesyltransferase [K02257; EC 2.5.1.141]
- Pcal_1946: protoheme IX farnesyltransferase [K02257; EC 2.5.1.141]
- Pcal_1949: Cytochrome-c oxidase [K02274; EC 7.1.1.9]
- Pcal_1950: cytochrome c oxidase, subunit II [K02275; EC 7.1.1.9]
- Pcal_1944: cytochrome c oxidase, subunit II [K02826; EC 7.1.1.5]
- Pcal_1943: Cytochrome-c oxidase [K24011; EC 7.1.1.4]
- Pcal_2089: Sodium-transporting two-sector ATPase [K02117; EC 7.1.2.2, 7.2.2.1]
- Pcal_0698: Sodium-transporting two-sector ATPase [K02118]
- Pcal_2164: H+-transporting ATP synthase subunit C [K02119]
- Pcal_2162: V-type ATPase, D subunit [K02120]
- Pcal_2088: H+-transporting two-sector ATPase, E subunit [K02121]
- Pcal_2087: H+-transporting ATP synthase subunit F (atpF) [K02122]
- Pcal_0549: V-type ATPase, 116 kDa subunit [K02123]

Name of this pathway: Oxidative phosphorylation - Pyrobaculum calidifontis
KEGG pathway pcl00190
Class: Metabolism > Energy metabolism

## Modules complete in this genome
- Succinate dehydrogenase, prokaryotes (M00149)
